One subsystem of EMBL GEMs Ferrimonas futtsuensis DSM 18154, a genome-scale metabolic model of Ferrimonas futtsuensis DSM 18154: 7 reactions and 5 genes.
The model file names no subsystems; reactions are grouped by the subsystem or pathway that their identifiers have in BiGG, VMH, KEGG or MetaCyc, so a group may be only a fragment of its pathway.

1. Palmitoyl CoA desaturase  n C160CoA   n C161CoA, EC 1.14.19.1
   H+ + NADPH + O2 + Palmitoyl-CoA (n-C16:0CoA) -> 2 H2O + Hexadecenoyl-CoA (n-C16:1CoA) + NADP+  (cytosol)
   Genes: WP_035385271.1

2. Stearoyl CoA desaturase  n C180CoA   n C181CoA, EC 1.14.19.1
   H+ + NADPH + O2 + Stearoyl-CoA (n-C18:0CoA) -> 2 H2O + NADP+ + Octadecenoyl-CoA (n-C18:1CoA)  (cytosol)
   Genes: WP_035385271.1

3. Fatty acid oxidation (tetradecanoate)
   ATP + 7 CoA + 6 FAD + 6 H2O + 6 NAD+ + Tetradecanoate (n-C14:0) -> 7 Acetyl-CoA + AMP + 6 FADH2 + 6 H+ + 6 NADH + Diphosphate  (cytosol)
   Genes: WP_028110346.1 and WP_028110347.1 and WP_028110617.1 and WP_028111050.1

4. Fatty acid oxidation (n-C16:0)
   ATP + 8 CoA + 7 FAD + 7 H2O + Hexadecanoate (n-C16:0) + 7 NAD+ -> 8 Acetyl-CoA + AMP + 7 FADH2 + 7 H+ + 7 NADH + Diphosphate  (cytosol)
   Genes: WP_028110346.1 and WP_028110347.1 and WP_028110617.1 and WP_028111050.1

5. Fatty acid oxidation (octadecanoate)
   ATP + 9 CoA + 8 FAD + 8 H2O + 8 NAD+ + Octadecanoate (n-C18:0) -> 9 Acetyl-CoA + AMP + 8 FADH2 + 8 H+ + 8 NADH + Diphosphate  (cytosol)
   Genes: WP_028110346.1 and WP_028110347.1 and WP_028110617.1 and WP_028111050.1

6. Fatty acid synthase  n C120, EC 2.3.1.85
   Decanoate (n-C10:0) + 3 H+ + Malonyl-CoA + 2 NADPH -> CO2 + CoA + Dodecanoate (n-C12:0) + H2O + 2 NADP+  (cytosol)

7. PLCD
   H2O + Phosphatidyl 1D myo inositol -> 1,2-Diacyl-sn-glycerol (dihexadecanoyl, n-C16:0) + H+ + 1D-myo-Inositol 1-phosphate  (cytosol)

Subsystem: Fatty Acid Metabolism